# Glyoxylate and dicarboxylate metabolism - Ornithorhynchus anatinus (platypus)
KEGG pathway oaa00630
Organism: Ornithorhynchus anatinus (platypus) (Eukaryotes > Animals > Mammals > Monotremata)
Derived from the reference map by orthology, which does not show that the pathway is active here.
Class: Metabolism > Carbohydrate metabolism

Propanoyl-CoA metabolism, propanoyl-CoA => succinyl-CoA (module M00741, complete in this genome):
1. Propanoyl-CoA => (S)-Methylmalonyl-CoA. ATP + Propanoyl-CoA + HCO3- <=> ADP + Orthophosphate + (S)-Methylmalonyl-CoA (R01859, EC 6.4.1.3). Catalysed by propionyl-CoA carboxylase alpha subunit: PCCA (100681981); propionyl-CoA carboxylase beta subunit: PCCB (100087687).
2. (S)-Methylmalonyl-CoA => (R)-Methylmalonyl-CoA. (R)-Methylmalonyl-CoA <=> (S)-Methylmalonyl-CoA (R02765, EC 5.1.99.1). Catalysed by methylmalonyl-CoA/ethylmalonyl-CoA epimerase: MCEE (100078740).
3. (R)-Methylmalonyl-CoA <=> Succinyl-CoA (R00833, EC 5.4.99.2). Catalysed by methylmalonyl-CoA mutase: MMUT (100079946).

Photorespiration (module M00532, partly present):
1. D-Ribulose 1,5-bisphosphate => 2-Phosphoglycolate + 3-Phospho-D-glycerate. Reaction R03140. No gene is listed for this step.
2. 2-Phosphoglycolate => Glycolate. 2-Phosphoglycolate + H2O <=> Glycolate + Orthophosphate (R01334, EC 3.1.3.18). Catalysed by phosphoglycolate phosphatase: PGP (100093219).
3. Glycolate + Oxygen <=> Glyoxylate + Hydrogen peroxide (R00475, EC 1.1.3.15). Catalysed by (S)-2-hydroxy-acid oxidase: HAO1 (100084125).
4. Hydrogen peroxide => Oxygen. 2 Hydrogen peroxide <=> Oxygen + 2 H2O (R00009, EC 1.11.1.6). Catalysed by catalase: CAT (100076353).
5. From the product of step 3: Glyoxylate + L-Glutamate => 2-Oxoglutarate + Glycine. Glycine + 2-Oxoglutarate <=> Glyoxylate + L-Glutamate (R00372, EC 2.6.1.44). Catalysed by alanine-glyoxylate transaminase / serine-glyoxylate transaminase / serine-pyruvate transaminase: AGXT (100080454).
* Alternative to step 5: Glyoxylate => Glycine. L-Alanine + Glyoxylate <=> Pyruvate + Glycine (R00369, EC 2.6.1.44). Catalysed by alanine-glyoxylate transaminase / serine-glyoxylate transaminase / serine-pyruvate transaminase: AGXT.
6. Glycine => L-Serine. 5,10-Methylenetetrahydrofolate + Glycine + H2O <=> Tetrahydrofolate + L-Serine (R00945, EC 2.1.2.1). Catalysed by glycine hydroxymethyltransferase: SHMT1 (100079095).
7. L-Serine + Glyoxylate <=> Hydroxypyruvate + Glycine (R00588, EC 2.6.1.45). Catalysed by alanine-glyoxylate transaminase / serine-glyoxylate transaminase / serine-pyruvate transaminase: AGXT.
8. Hydroxypyruvate => D-Glycerate. D-Glycerate + NAD+ <=> Hydroxypyruvate + NADH + H+ (R01388, EC 1.1.1.81). Catalysed by glyoxylate/hydroxypyruvate reductase: 100078890. Alternatively: D-Glycerate + NADP+ <=> Hydroxypyruvate + NADPH + H+ (R01392, EC 1.1.1.79, 1.1.1.81). Catalysed by glyoxylate/hydroxypyruvate reductase: 100078890.
9. D-Glycerate => 3-Phospho-D-glycerate. Reaction R01514. No gene is listed for this step.
10. From the product of step 7: Glycine => Ammonia. Glycine + Tetrahydrofolate + NAD+ <=> 5,10-Methylenetetrahydrofolate + Ammonia + CO2 + NADH + H+ (R01221, EC 1.4.1.27). Catalysed by glycine cleavage system H protein: GCSH (100077284).

Glyoxylate cycle (module M00012, partly present):
1. Acetyl-CoA + Oxaloacetate <=> Citrate. Citrate + CoA <=> Acetyl-CoA + H2O + Oxaloacetate (R00351, EC 2.3.3.1). Catalysed by citrate synthase: CS (100078711), 100086659.
2. Citrate <=> cis-Aconitate. Citrate <=> cis-Aconitate + H2O (R01325, EC 4.2.1.3). Catalysed by aconitate hydratase: ACO1 (100076717), ACO2 (100086732).
3. cis-Aconitate <=> Isocitrate. Isocitrate <=> cis-Aconitate + H2O (R01900, EC 4.2.1.3). Catalysed by aconitate hydratase: ACO1, ACO2.
4. Isocitrate => Glyoxylate. Reaction R00479. No gene is listed for this step.
5. Acetyl-CoA + Glyoxylate => (S)-Malate. Reaction R00472 or R00473 then R10612. No gene is listed for this step.
6. (S)-Malate <=> Oxaloacetate. (S)-Malate + NAD+ <=> Oxaloacetate + NADH + H+ (R00342, EC 1.1.1.37). Catalysed by malate dehydrogenase: MDH1 (100082315); malate dehydrogenase: MDH2 (100082520).

Further reactions:
* Acetyl-CoA => Acetoacetyl-CoA. 2 Acetyl-CoA <=> CoA + Acetoacetyl-CoA (R00238, EC 2.3.1.9). Catalysed by acetyl-CoA C-acetyltransferase: ACAT1 (100077367), ACAT2 (100078952).
* (2S)-Ethylmalonyl-CoA <=> (2R)-Ethylmalonyl-CoA (R09979, EC 5.1.99.1). Catalysed by methylmalonyl-CoA/ethylmalonyl-CoA epimerase: MCEE.
* Glycolate <=> Glyoxylate. Glycolate + NADP+ <=> Glyoxylate + NADPH + H+ (R00465, EC 1.1.1.79). Catalysed by glyoxylate/hydroxypyruvate reductase: 100078890.
* L-Glutamate => L-Glutamine. ATP + L-Glutamate + Ammonia <=> ADP + Orthophosphate + L-Glutamine (R00253, EC 6.3.1.2). Catalysed by glutamine synthetase: GLUL (100081935).
* Hydroxypyruvate <=> 2-Hydroxy-3-oxopropanoate (R01394, EC 5.3.1.22). Catalysed by hydroxypyruvate isomerase: HYI (100078490).
* D-Glycerate => 2-Phospho-D-glycerate. D-Glycerate + ATP <=> 2-Phospho-D-glycerate + ADP (R08572, EC 2.7.1.165). Catalysed by glycerate 2-kinase: GLYCTK (100085414).
* N-Formylderivatives => Formate. L-Formylkynurenine + H2O <=> Formate + L-Kynurenine (R01959, EC 3.5.1.9). Catalysed by arylformamidase: AFMID (100092470).

Modules complete in this genome:
* Propanoyl-CoA metabolism, propanoyl-CoA => succinyl-CoA (M00741)
* Glycine cleavage system (M00621)
